Pantothenate and CoA biosynthesis - Vogesella sp. XCS3
KEGG pathway vox00770
Organism: Vogesella sp. XCS3 (Prokaryotes > Bacteria > Betaproteobacteria > Vogesella)
The steps and any description are KEGG's general ones. This genome's genes are matched to them by orthology.
Only part of this genome's gene assignments is listed here.
Class: Metabolism > Metabolism of cofactors and vitamins

[Coenzyme A biosynthesis, pantothenate => CoA (module M00120, complete in this genome)]
(1) Pantothenate => D-4'-Phosphopantothenate. Reaction R03018.
(2) D-4'-Phosphopantothenate => (R)-4'-Phosphopantothenoyl-L-cysteine. CTP + D-4'-Phosphopantothenate + L-Cysteine <=> CMP + Diphosphate + (R)-4'-Phosphopantothenoyl-L-cysteine (R04231, EC 6.3.2.5). Catalysed by phosphopantothenoylcysteine decarboxylase / phosphopantothenate---cysteine ligase: coaBC (LCH97_06710).
(3) (R)-4'-Phosphopantothenoyl-L-cysteine => Pantetheine 4'-phosphate. (R)-4'-Phosphopantothenoyl-L-cysteine <=> Pantetheine 4'-phosphate + CO2 (R03269, EC 4.1.1.36). Catalysed by phosphopantothenoylcysteine decarboxylase / phosphopantothenate---cysteine ligase: coaBC.
(4) Pantetheine 4'-phosphate <=> Dephospho-CoA. ATP + Pantetheine 4'-phosphate <=> Diphosphate + Dephospho-CoA (R03035, EC 2.7.7.3). Catalysed by pantetheine-phosphate adenylyltransferase: coaD (LCH97_09415).
(5) Dephospho-CoA => CoA. ATP + Dephospho-CoA <=> ADP + CoA (R00130, EC 2.7.1.24). Catalysed by dephospho-CoA kinase: coaE (LCH97_09675).

[Pantothenate biosynthesis, valine/L-aspartate => pantothenate (module M00119, partly present)]
(1) L-Valine <=> 3-Methyl-2-oxobutanoic acid. Reaction R01214.
(2) 3-Methyl-2-oxobutanoic acid => 2-Dehydropantoate. 5,10-Methylenetetrahydrofolate + 3-Methyl-2-oxobutanoic acid + H2O <=> Tetrahydrofolate + 2-Dehydropantoate (R01226, EC 2.1.2.11). Catalysed by 3-methyl-2-oxobutanoate hydroxymethyltransferase: panB (LCH97_05970).
(3) 2-Dehydropantoate <=> (R)-Pantoate. Reaction R02472.
(4) New starting compound: L-Aspartate => beta-Alanine. L-Aspartate <=> beta-Alanine + CO2 (R00489, EC 4.1.1.11). Catalysed by aspartate 1-decarboxylase: LCH97_05960.
(5) (R)-Pantoate + beta-Alanine => Pantothenate. ATP + (R)-Pantoate + beta-Alanine <=> AMP + Diphosphate + Pantothenate (R02473, EC 6.3.2.1). Catalysed by pantoate--beta-alanine ligase: panC (LCH97_05965).

[Further reactions]
CoA + Apo-[acyl-carrier protein] => Acyl-carrier protein + Adenosine 3',5'-bisphosphate. CoA + Apo-[acyl-carrier protein] <=> Adenosine 3',5'-bisphosphate + Acyl-carrier protein (R01625, EC 2.7.8.7). Catalysed by holo-[acyl-carrier protein] synthase: acpS (LCH97_02815).
Pyruvate => (S)-2-Acetolactate. (S)-2-Acetolactate + CO2 <=> 2 Pyruvate (R00226, EC 2.2.1.6). Catalysed by acetolactate synthase I/II/III large subunit: ilvB (LCH97_13900); acetolactate synthase I/III small subunit: ilvN (LCH97_13905).
(S)-2-Acetolactate => (R)-2,3-Dihydroxy-3-methylbutanoate. (R)-2,3-Dihydroxy-3-methylbutanoate + NADP+ <=> (S)-2-Acetolactate + NADPH + H+ (R04439, EC 1.1.1.86). Catalysed by ketol-acid reductoisomerase: ilvC (LCH97_13910).
(R)-2,3-Dihydroxy-3-methylbutanoate => 3-Methyl-2-oxobutanoic acid. (R)-2,3-Dihydroxy-3-methylbutanoate <=> 3-Methyl-2-oxobutanoic acid + H2O (R04441, EC 4.2.1.9). Catalysed by dihydroxy-acid dehydratase: ilvD (LCH97_07220).

[Modules complete in this genome]
Valine/isoleucine biosynthesis, pyruvate => valine / 2-oxobutanoate => isoleucine (M00019)
Coenzyme A biosynthesis, pantothenate => CoA (M00120)
